Regulon: WALNUT_00011799 targets
Species: Juglans regia
Database: PlantRegMap
Method: promoter scan with the factor's binding motif, no further support

Genes with the motif in their promoter (479):
WALNUT_00000022 WALNUT_00000069 WALNUT_00000267 WALNUT_00000297 WALNUT_00000303 WALNUT_00000426 WALNUT_00000472 WALNUT_00000485 WALNUT_00000486 WALNUT_00000575 WALNUT_00000626 WALNUT_00000640 WALNUT_00000659 WALNUT_00000670 WALNUT_00000693 WALNUT_00000837 WALNUT_00000863 WALNUT_00000949 WALNUT_00001270 WALNUT_00001344 WALNUT_00001405 WALNUT_00001614 WALNUT_00001715 WALNUT_00001731 WALNUT_00001784
WALNUT_00001791 WALNUT_00001831 WALNUT_00001839 WALNUT_00001860 WALNUT_00001870 WALNUT_00001947 WALNUT_00001964 WALNUT_00001995 WALNUT_00002044 WALNUT_00002057 WALNUT_00002104 WALNUT_00002105 WALNUT_00002168 WALNUT_00002198 WALNUT_00002223 WALNUT_00002270 WALNUT_00002298 WALNUT_00002328 WALNUT_00002457 WALNUT_00002566 WALNUT_00002695 WALNUT_00002723 WALNUT_00002793 WALNUT_00002839 WALNUT_00002876
WALNUT_00002907 WALNUT_00002925 WALNUT_00002927 WALNUT_00002980 WALNUT_00003058 WALNUT_00003096 WALNUT_00003128 WALNUT_00003220 WALNUT_00003223 WALNUT_00003400 WALNUT_00003627 WALNUT_00003636 WALNUT_00003721 WALNUT_00003724 WALNUT_00003763 WALNUT_00003836 WALNUT_00003846 WALNUT_00003947 WALNUT_00003962 WALNUT_00003993 WALNUT_00004044 WALNUT_00004350 WALNUT_00004412 WALNUT_00004422 WALNUT_00004517
WALNUT_00004616 WALNUT_00004653 WALNUT_00004665 WALNUT_00004668 WALNUT_00004789 WALNUT_00005069 WALNUT_00005139 WALNUT_00005144 WALNUT_00005159 WALNUT_00005175 WALNUT_00005265 WALNUT_00005266 WALNUT_00005378 WALNUT_00005468 WALNUT_00005522 WALNUT_00005523 WALNUT_00005532 WALNUT_00005557 WALNUT_00005558 WALNUT_00005572 WALNUT_00005590 WALNUT_00005605 WALNUT_00005707 WALNUT_00005739 WALNUT_00005968
WALNUT_00006086 WALNUT_00006269 WALNUT_00006345 WALNUT_00006360 WALNUT_00006401 WALNUT_00006409 WALNUT_00006486 WALNUT_00006518 WALNUT_00006519 WALNUT_00006555 WALNUT_00006658 WALNUT_00006736 WALNUT_00006982 WALNUT_00007123 WALNUT_00007125 WALNUT_00007207 WALNUT_00007259 WALNUT_00007295 WALNUT_00007450 WALNUT_00007456 WALNUT_00007966 WALNUT_00008042 WALNUT_00008097 WALNUT_00008255 WALNUT_00008292
WALNUT_00008320 WALNUT_00008357 WALNUT_00008493 WALNUT_00008552 WALNUT_00008565 WALNUT_00008588 WALNUT_00008687 WALNUT_00008691 WALNUT_00008724 WALNUT_00008778 WALNUT_00008860 WALNUT_00008861 WALNUT_00008968 WALNUT_00008992 WALNUT_00009056 WALNUT_00009236 WALNUT_00009391 WALNUT_00009493 WALNUT_00009674 WALNUT_00009796 WALNUT_00009825 WALNUT_00009826 WALNUT_00009878 WALNUT_00009882 WALNUT_00009907
WALNUT_00010047 WALNUT_00010179 WALNUT_00010192 WALNUT_00010248 WALNUT_00010255 WALNUT_00010271 WALNUT_00010341 WALNUT_00010349 WALNUT_00010456 WALNUT_00010678 WALNUT_00010783 WALNUT_00010896 WALNUT_00010930 WALNUT_00010939 WALNUT_00011127 WALNUT_00011128 WALNUT_00011311 WALNUT_00011537 WALNUT_00011742 WALNUT_00011758 WALNUT_00011805 WALNUT_00011813 WALNUT_00011873 WALNUT_00011890 WALNUT_00011893
WALNUT_00011949 WALNUT_00011969 WALNUT_00011976 WALNUT_00011981 WALNUT_00012010 WALNUT_00012049 WALNUT_00012060 WALNUT_00012067 WALNUT_00012114 WALNUT_00012285 WALNUT_00012289 WALNUT_00012296 WALNUT_00012678 WALNUT_00012847 WALNUT_00012978 WALNUT_00013017 WALNUT_00013062 WALNUT_00013104 WALNUT_00013157 WALNUT_00013162 WALNUT_00013217 WALNUT_00013359 WALNUT_00013394 WALNUT_00013504 WALNUT_00013521
WALNUT_00013531 WALNUT_00013582 WALNUT_00013591 WALNUT_00013665 WALNUT_00013739 WALNUT_00013895 WALNUT_00014015 WALNUT_00014160 WALNUT_00014284 WALNUT_00014539 WALNUT_00014564 WALNUT_00014619 WALNUT_00014684 WALNUT_00014805 WALNUT_00014920 WALNUT_00015058 WALNUT_00015175 WALNUT_00015176 WALNUT_00015206 WALNUT_00015283 WALNUT_00015313 WALNUT_00015394 WALNUT_00015427 WALNUT_00015430 WALNUT_00015552
WALNUT_00015583 WALNUT_00015634 WALNUT_00015723 WALNUT_00015756 WALNUT_00015841 WALNUT_00015904 WALNUT_00015919 WALNUT_00015940 WALNUT_00015951 WALNUT_00015954 WALNUT_00016028 WALNUT_00016263 WALNUT_00016284 WALNUT_00016410 WALNUT_00016487 WALNUT_00016488 WALNUT_00016513 WALNUT_00016610 WALNUT_00016655 WALNUT_00016656 WALNUT_00016675 WALNUT_00016691 WALNUT_00016708 WALNUT_00016781 WALNUT_00016828
WALNUT_00016883 WALNUT_00016900 WALNUT_00017239 WALNUT_00017325 WALNUT_00017464 WALNUT_00017468 WALNUT_00017475 WALNUT_00017532 WALNUT_00017537 WALNUT_00017538 WALNUT_00017539 WALNUT_00017588 WALNUT_00017653 WALNUT_00017656 WALNUT_00017711 WALNUT_00017718 WALNUT_00017766 WALNUT_00018045 WALNUT_00018113 WALNUT_00018383 WALNUT_00018388 WALNUT_00018428 WALNUT_00018564 WALNUT_00018587 WALNUT_00018593
WALNUT_00018676 WALNUT_00018775 WALNUT_00018803 WALNUT_00018846 WALNUT_00018881 WALNUT_00018930 WALNUT_00018937 WALNUT_00019010 WALNUT_00019154 WALNUT_00019323 WALNUT_00019392 WALNUT_00019438 WALNUT_00019453 WALNUT_00019521 WALNUT_00019545 WALNUT_00019548 WALNUT_00019561 WALNUT_00019637 WALNUT_00019703 WALNUT_00019828 WALNUT_00019976 WALNUT_00020053 WALNUT_00020091 WALNUT_00020096 WALNUT_00020106
WALNUT_00020168 WALNUT_00020243 WALNUT_00020353 WALNUT_00020370 WALNUT_00020394 WALNUT_00020400 WALNUT_00020412 WALNUT_00020436 WALNUT_00020437 WALNUT_00020506 WALNUT_00020517 WALNUT_00020541 WALNUT_00020564 WALNUT_00020575 WALNUT_00020642 WALNUT_00020763 WALNUT_00020800 WALNUT_00020972 WALNUT_00021287 WALNUT_00021295 WALNUT_00021371 WALNUT_00021433 WALNUT_00021435 WALNUT_00021436 WALNUT_00021472
WALNUT_00021504 WALNUT_00021631 WALNUT_00021891 WALNUT_00021900 WALNUT_00021946 WALNUT_00021949 WALNUT_00021953 WALNUT_00022161 WALNUT_00022236 WALNUT_00022240 WALNUT_00022249 WALNUT_00022262 WALNUT_00022264 WALNUT_00022321 WALNUT_00022333 WALNUT_00022395 WALNUT_00022481 WALNUT_00022557 WALNUT_00022560 WALNUT_00022580 WALNUT_00022647 WALNUT_00022765 WALNUT_00022796 WALNUT_00022832 WALNUT_00022914
WALNUT_00023022 WALNUT_00023050 WALNUT_00023085 WALNUT_00023093 WALNUT_00023105 WALNUT_00023116 WALNUT_00023224 WALNUT_00023270 WALNUT_00023548 WALNUT_00023637 WALNUT_00024156 WALNUT_00024179 WALNUT_00024201 WALNUT_00024569 WALNUT_00024581 WALNUT_00024645 WALNUT_00024672 WALNUT_00024691 WALNUT_00024718 WALNUT_00024787 WALNUT_00024803 WALNUT_00024826 WALNUT_00024869 WALNUT_00024907 WALNUT_00024999
WALNUT_00025014 WALNUT_00025100 WALNUT_00025125 WALNUT_00025150 WALNUT_00025187 WALNUT_00025218 WALNUT_00025313 WALNUT_00025346 WALNUT_00025358 WALNUT_00025484 WALNUT_00025491 WALNUT_00025534 WALNUT_00025758 WALNUT_00025812 WALNUT_00025824 WALNUT_00025898 WALNUT_00025901 WALNUT_00025915 WALNUT_00025925 WALNUT_00025976 WALNUT_00026082 WALNUT_00026285 WALNUT_00026291 WALNUT_00026334 WALNUT_00026347
WALNUT_00026436 WALNUT_00026504 WALNUT_00026512 WALNUT_00026553 WALNUT_00026564 WALNUT_00026569 WALNUT_00026620 WALNUT_00026676 WALNUT_00026715 WALNUT_00026743 WALNUT_00026776 WALNUT_00026816 WALNUT_00026820 WALNUT_00026935 WALNUT_00027148 WALNUT_00027222 WALNUT_00027224 WALNUT_00027229 WALNUT_00027339 WALNUT_00027385 WALNUT_00027403 WALNUT_00027442 WALNUT_00027474 WALNUT_00027539 WALNUT_00027573
WALNUT_00027716 WALNUT_00027902 WALNUT_00028258 WALNUT_00028271 WALNUT_00028353 WALNUT_00028648 WALNUT_00028664 WALNUT_00028716 WALNUT_00028814 WALNUT_00028856 WALNUT_00028984 WALNUT_00029082 WALNUT_00029142 WALNUT_00029161 WALNUT_00029253 WALNUT_00029285 WALNUT_00029338 WALNUT_00029473 WALNUT_00029574 WALNUT_00029754 WALNUT_00029760 WALNUT_00029951 WALNUT_00030026 WALNUT_00030052 WALNUT_00030060
WALNUT_00030069 WALNUT_00030171 WALNUT_00030285 WALNUT_00030420 WALNUT_00030428 WALNUT_00030437 WALNUT_00030502 WALNUT_00030507 WALNUT_00030519 WALNUT_00030558 WALNUT_00030559 WALNUT_00030586 WALNUT_00030668 WALNUT_00030736 WALNUT_00030747 WALNUT_00030919 WALNUT_00030938 WALNUT_00030961 WALNUT_00031299 WALNUT_00031525 WALNUT_00031531 WALNUT_00031641 WALNUT_00031651 WALNUT_00031735 WALNUT_00031794
WALNUT_00031846 WALNUT_00032076 WALNUT_00032344 WALNUT_00032350
